MapMan bin: Multi-process regulation > circadian clock system > circadian clock regulator (FIO1)
Species: Brassica napus
Database: MapMan bin assignment (PLAZA 5.0)
Identifier: 27.1.8
Parent bin: Multi-process regulation > circadian clock system

Genes assigned to this bin (2):
- C04p50300
- A04p15870
